N-acetylmuramate degradation in Marivirga sericea

Class: Amino-sugar metabolism. Proteins placed by automatic annotation (unreviewed entries).

Member: N-acetylmuramic acid 6-phosphate etherase (EC 4.2.1.126). Genes: murQ (SAMN05661096_01260, A0A1X7J3I4)
  N-acetyl-D-muramate 6-phosphate + H2O = N-acetyl-D-glucosamine 6-phosphate + (R)-lactate [RHEA:26410]
